MapMan bin: Protein homeostasis > ubiquitin-proteasome system > ubiquitin-fold protein conjugation > SUMO conjugation (sumoylation) > ubiquitin-fold protein (SUMO)
Species: Brassica napus
Database: MapMan bin assignment (PLAZA 5.0)
Identifier: 19.2.2.2.1
Parent bin: Protein homeostasis > ubiquitin-proteasome system > ubiquitin-fold protein conjugation > SUMO conjugation (sumoylation)

Genes assigned to this bin (31):
A07p32110, A10p12430, C07p55120, A05p12840, A04p25290, C04p27560, A06p38970, C09p45830, A03p56950, C07p39360, C01p08130, A10p13080, A08p20690, A10p13070, A06p14180, C09p46830, C04p62350, C03p73340, C01p23020, C08p09990, C04p16790, C03p21370, C09p04910, A01p18060, A08p30520,
A03p18320, C04p16780, C06p37830, C05p16470, C06p12500, A05p12850
